Phospholipid metabolism in Hyphomonas hirschiana VP5

Class: Lipid metabolism. Proteins placed by automatic annotation (unreviewed entries).

Member: acyl phosphate:glycerol-3-phosphate acyltransferase (EC 2.3.1.275). Genes: plsY (HHI_13590, A0A059FIU9)
  an acyl phosphate + sn-glycerol 3-phosphate = a 1-acyl-sn-glycero-3-phosphate + phosphate [RHEA:34075]
Member: phosphate acyltransferase (EC 2.3.1.274). Genes: plsX (HHI_03892, A0A059FYU9)
  a fatty acyl-[ACP] + phosphate = an acyl phosphate + holo-[ACP] [RHEA:42292]
